Organism: Zea mays CML322
Source: MaizeGDB_E2P2_CML322 E2P2 pathway table (computationally predicted pathway/genome database)

Steps:
1. 5-phospho-α-D-ribose 1-diphosphate + uracil => diphosphate + UMP (EC 2.4.2.9)
   enzyme: uracil phosphoribosyltransferase, encoded by Zm00025ab036210, Zm00025ab038090, Zm00025ab056150, Zm00025ab105780, Zm00025ab144140, Zm00025ab218250, Zm00025ab238020, Zm00025ab300810, Zm00025ab428300

Genes (9): Zm00025ab036210, Zm00025ab038090, Zm00025ab056150, Zm00025ab105780, Zm00025ab144140, Zm00025ab218250, Zm00025ab238020, Zm00025ab300810, Zm00025ab428300

Pathway name: pyrimidine nucleobases salvage I

Identifier: PWY-7183
Synonyms: uracil salvage
Pathway class: Pyrimidine Nucleotide Salvage
Linked pathways: UMP -> UTP and CTP de novo biosynthesis
Evidence in the reference record: experimental

Summary (from the reference record of this pathway):
General Background The essential ribonucleoside triphosphates (UTP and CTP) can be synthesized either de novo (see superpathway of pyrimidine ribonucleotides de novo biosynthesis) or by utilizing free pyrimidine bases (uracil and cytosine) or their nucleosides (uridine and cytidine) by importing them from the environment. Both free bases and nucleosides can be imported into the cell by specialized transporters [PMID 8982282, 22616996, 22857534]. On the other hand, nucleotides (which are phosphorylated) can not be imported due to their negative charge, and thus can not be salvaged from the environment. Salvage is very important for many types of organisms and cells. Studies with the plant Arabidopsis thaliana showed that uracil salvage is necessary for early development [PMID 19563437] and that uridine salvage plays a crucial role in photoassimilate allocation and partioning [PMID 21828290]. The inability to salvage uracil caused a light-dependent dramatic pale-green to albino phenotype, dwarfism and the inability to produce viable progeny in loss-of-function mutants [PMID 19563437]. In mammals it is generally accepted that only the liver and kidney maintain de novo pyrimidine and purine synthesis, and supply other tissues and organs, including the brain, with pyrimidine nucleosides (mainly uridine) and purine nucleosides and bases for nucleotide synthesis [PMID 11782482, 15772079, 16769123]. Any of the pyrimidine bases and pyrimidine nucleosides can in theory serve as a total source of pyrimidine for ribonucleoside triphosphates biosynthesis (and subsequently for deoxyribonucleoside triphosphates synthesis). It is well documented that yeast prefer to salvage nucleobases, while animals prefer the salvage of nucleosides. About This Pathway The key enzyme in the salvage of the pyrimidine nucleobase uracil is uracil phosphoribosyltransferase (UPRT) (EC 2.4.2.9), which transfers a phosphoribosyl group from 5-phospho-α-D-ribose 1-diphosphate (PRPP) to uracil, generating UMP in a single step. The enzyme is found in archaea, bacteria, lower eukaryotes and plants [PMID 16660311, 216696, 2189783, 8856065, 11773618, 14658380]. This pathway was shown to be the major route for uracil salvage in potato tubers [PMID 12244448]. Mammals lack the enzyme, and thereby are unable to perform the one-step salvage of uracil [PMID 15685165] and are limited to recycling pyrimidine nucleosides via uridine kinases (see pyrimidine ribonucleosides salvage I). Some archaea, bacteria and lower eukaryotes that possess the enzyme cytosine deaminase (EC 3.5.4.1) are also able to salvage exogenously supplied cytosine by converting it to uracil (see pyrimidine nucleobases salvage II).
